EMBL GEMs Glaciibacter superstes DSM 21135: Tyrosine metabolism
Organism: Glaciibacter superstes DSM 21135
3 reactions and 3 genes.
The model file names no subsystems; reactions are grouped by the subsystem or pathway that their identifiers have in BiGG, VMH, KEGG or MetaCyc, so a group may be only a fragment of its pathway.

1. 5 carboxymethyl 2 hydroxymuconate delta isomerase, EC 5.3.3.10
   5-Carboxymethyl-2-hydroxymuconate => 5-Carboxy-2-oxohept-3-enedioate  (cytosol)

2. 2-hydroxyhepta-2,4-diene-1,7-dioate isomerase
   2-Hydroxyhepta-2-4-dienedioate <=> 2-Oxohept-3-ene-1,7-dioate  (cytosol)
   Genes: WP_022885325.1 or WP_022886531.1

3. 2-oxo-hept-3-ene-1,7-dioate hydratase, EC 4.2.1.-
   H2O + 2-Oxohept-3-ene-1,7-dioate => 2,4-Dihydroxyhept-2-enedioate  (cytosol)
   Genes: WP_022885513.1